# Solute transport > primary active transport > ABC superfamily > ABC1 family

Organism: Physcomitrium patens
Source: MapMan bin assignment (PLAZA 5.0)

Solute transport > primary active transport > ABC superfamily > ABC1 family > subfamily ABCB transporter (25):
- LOC112272645 (ABC transporter B family member 26, chloroplastic)
- LOC112276374 (ABC transporter B family member 25)
- LOC112278969 (ABC transporter B family member 25)
- LOC112280150 (ABC transporter B family member 10)
- LOC112281775 (ABC transporter B family member 11)
- LOC112282212 (putative multidrug resistance protein)
- LOC112282620 (ABC transporter B family member 25, mitochondrial)
- LOC112283755 (ABC transporter B family member 19)
- LOC112284062 (ABC transporter B family member 29, chloroplastic)
- LOC112285735 (ABC transporter B family member 25)
- LOC112286370 (ABC transporter B family member 20)
- LOC112287652 (ABC transporter B family member 19)
- LOC112289118 (ABC transporter B family member 23, mitochondrial)
- LOC112289584 (ABC transporter B family member 11)
- LOC112290919 (putative multidrug resistance protein)
- LOC112290980 (ABC transporter B family member 25, mitochondrial)
- LOC112292892 (ABC transporter B family member 6)
- LOC112293791 (ABC transporter B family member 28)
- Pp3c14_15010
- Pp3c17_16450
- Pp3c1_7210
- Pp3c1_7215
- Pp3c21_18190
- Pp3c21_230
- Pp3c21_243

Solute transport > primary active transport > ABC superfamily > ABC1 family > subfamily ABCC transporter (15):
LOC112290345 LOC112288309 LOC112275137 LOC112294503 LOC112281393 LOC112274451 LOC112290651 LOC112285003 LOC112293221 LOC112289579 LOC112287646 LOC112282878 LOC112285629 LOC112292370 Pp3c21_19700

Solute transport > primary active transport > ABC superfamily > ABC1 family > subfamily ABCD transporter (7):
- LOC112278343 (uncharacterized LOC112278343)
- LOC112278787 (uncharacterized LOC112278787)
- LOC112282714 (ABC transporter D family member 2, chloroplastic)
- LOC112283866 (ABC transporter D family member 2, chloroplastic)
- LOC112291173 (uncharacterized LOC112291173)
- LOC112291375 (ABC transporter D family member 1)
- Pp3c17_11810

Identifier: 24.1.3.1
Parent bin: Solute transport > primary active transport > ABC superfamily
Child terms with annotated genes: Solute transport > primary active transport > ABC superfamily > ABC1 family > subfamily ABCB transporter (25); Solute transport > primary active transport > ABC superfamily > ABC1 family > subfamily ABCC transporter (15); Solute transport > primary active transport > ABC superfamily > ABC1 family > subfamily ABCD transporter (7)
